A KEGG organism pathway
Organism: Alkaliphilus metalliredigens (Prokaryotes > Bacteria > Clostridia > Alkaliphilus)
Projected from a reference pathway through KEGG orthologs, so not all of it need apply to this organism.

[Genes]
* Amet_4071: DNA polymerase III, alpha subunit [K02337; EC 2.7.7.7]
* Amet_2678: DNA polymerase III, alpha subunit [K03763; EC 2.7.7.7]
* Amet_4781: DNA polymerase III, subunits gamma and tau [K02343; EC 2.7.7.7]
* Amet_0084: DNA polymerase III, delta prime subunit [K02341; EC 2.7.7.7]
* Amet_3057: DNA polymerase III, delta subunit [K02340; EC 2.7.7.7]
* Amet_0002: DNA polymerase III, beta subunit [K02338; EC 2.7.7.7]
* Amet_4768: replicative DNA helicase [K02314; EC 5.6.2.3]
* Amet_2994: DNA primase [K02316; EC 2.7.7.101]
* Amet_0033: single-strand binding protein [K03111]
* Amet_2585: single-strand binding protein [K03111]
* Amet_2989: ribonuclease H [K03469; EC 3.1.26.4]
* Amet_2740: Ribonuclease H [K03470; EC 3.1.26.4]
* Amet_3125: DNA polymerase I [K02335; EC 2.7.7.7]
* Amet_0942: DNA ligase, NAD-dependent [K01972; EC 6.5.1.2]

This pathway is DNA replication - Alkaliphilus metalliredigens.
KEGG pathway amt03030
Class: Genetic Information Processing > Replication and repair
